Organism: Aeromicrobium terrae. Proteins placed by automatic annotation (unreviewed entries).

Member: coproporphyrinogen III oxidase (coproporphyrin-forming) (EC 1.3.3.15). Genes: hemG (FHP06_01340, A0A5C8NM40)
  coproporphyrinogen III + 3 O2 = coproporphyrin III + 3 H2O2 [RHEA:43436]
Member: coproporphyrin ferrochelatase (EC 4.99.1.9). Genes: cpfC (FHP06_03010, A0A5C8NQ55)
  Fe-coproporphyrin III + 2 H(+) = coproporphyrin III + Fe(2+) [RHEA:49572]

Pathway: protoheme biosynthesis (porphyrin-containing compound metabolism) in Aeromicrobium terrae.
